Organism: Sphingomonas pokkalii. Proteins placed by automatic annotation (unreviewed entries).

Member: ribonucleoside-diphosphate reductase (EC 1.17.4.1). Genes: DD559_01025 (A0A2U0S9P9), DD559_01055 (A0A2U0S9R7)
  a 2'-deoxyribonucleoside 5'-diphosphate + [thioredoxin]-disulfide + H2O = a ribonucleoside 5'-diphosphate + [thioredoxin]-dithiol [RHEA:23252]

Pathway: DNA replication (genetic information processing) in Sphingomonas pokkalii.
